# Fatty acid biosynthesis - Aristaeella hokkaidonensis
KEGG pathway ahc00061
Organism: Aristaeella hokkaidonensis (Prokaryotes > Bacteria > Clostridia > Aristaeella)
Genes are placed on KEGG's reference pathway by orthology. The organism may not use every step.
Only part of this genome's gene assignments is listed here.
Class: Metabolism > Lipid metabolism

## Fatty acid biosynthesis, elongation (module M00083, complete in this genome)
Step 1: Acetyl-[acyl-carrier protein] + Malonyl-[acyl-carrier protein] => Acetoacetyl-[acp]. Acetyl-[acyl-carrier protein] + Malonyl-[acyl-carrier protein] <=> Acetoacetyl-[acp] + CO2 + Acyl-carrier protein (R04355, EC 2.3.1.179). Catalysed by 3-oxoacyl-[acyl-carrier-protein] synthase II: fabF (JYE49_06160).
Step 2: Acetoacetyl-[acp] <=> (3R)-3-Hydroxybutanoyl-[acyl-carrier protein]. (3R)-3-Hydroxybutanoyl-[acyl-carrier protein] + NADP+ <=> Acetoacetyl-[acp] + NADPH + H+ (R04533, EC 1.1.1.100). Catalysed by 3-oxoacyl-[acyl-carrier protein] reductase: JYE49_06165, JYE49_10420.
Step 3: (3R)-3-Hydroxybutanoyl-[acyl-carrier protein] <=> But-2-enoyl-[acyl-carrier protein]. (3R)-3-Hydroxybutanoyl-[acyl-carrier protein] <=> But-2-enoyl-[acyl-carrier protein] + H2O (R04428, EC 4.2.1.59). Catalysed by 3-hydroxyacyl-[acyl-carrier-protein] dehydratase: JYE49_06150.
Step 4: But-2-enoyl-[acyl-carrier protein] <=> Butyryl-[acp]. Butyryl-[acp] + NAD+ <=> But-2-enoyl-[acyl-carrier protein] + NADH + H+ (R04429, EC 1.3.1.9). Catalysed by enoyl-[acyl-carrier protein] reductase II: fabK (JYE49_06175).
Step 5: Butyryl-[acp] + Malonyl-[acyl-carrier protein] => 3-Oxohexanoyl-[acp]. Butyryl-[acp] + Malonyl-[acyl-carrier protein] <=> 3-Oxohexanoyl-[acp] + CO2 + Acyl-carrier protein (R04952, EC 2.3.1.179). Catalysed by 3-oxoacyl-[acyl-carrier-protein] synthase II: fabF.
Step 6: 3-Oxohexanoyl-[acp] <=> (3R)-3-Hydroxyhexanoyl-[acyl-carrier protein]. (3R)-3-Hydroxyhexanoyl-[acyl-carrier protein] + NADP+ <=> 3-Oxohexanoyl-[acp] + NADPH + H+ (R04953, EC 1.1.1.100). Catalysed by 3-oxoacyl-[acyl-carrier protein] reductase: JYE49_06165, JYE49_10420.
Step 7: (3R)-3-Hydroxyhexanoyl-[acyl-carrier protein] <=> trans-Hex-2-enoyl-[acp]. (3R)-3-Hydroxyhexanoyl-[acyl-carrier protein] <=> trans-Hex-2-enoyl-[acp] + H2O (R04954, EC 4.2.1.59). Catalysed by 3-hydroxyacyl-[acyl-carrier-protein] dehydratase: JYE49_06150.
Step 8: trans-Hex-2-enoyl-[acp] <=> Hexanoyl-[acp]. Hexanoyl-[acp] + NAD+ <=> trans-Hex-2-enoyl-[acp] + NADH + H+ (R04955, EC 1.3.1.9). Catalysed by enoyl-[acyl-carrier protein] reductase II: fabK.
Step 9: Hexanoyl-[acp] + Malonyl-[acyl-carrier protein] => 3-Oxooctanoyl-[acp]. Hexanoyl-[acp] + Malonyl-[acyl-carrier protein] <=> 3-Oxooctanoyl-[acp] + CO2 + Acyl-carrier protein (R04957, EC 2.3.1.179). Catalysed by 3-oxoacyl-[acyl-carrier-protein] synthase II: fabF.
Step 10: 3-Oxooctanoyl-[acp] <=> (3R)-3-Hydroxyoctanoyl-[acyl-carrier protein]. (3R)-3-Hydroxyoctanoyl-[acyl-carrier protein] + NADP+ <=> 3-Oxooctanoyl-[acp] + NADPH + H+ (R04536, EC 1.1.1.100). Catalysed by 3-oxoacyl-[acyl-carrier protein] reductase: JYE49_06165, JYE49_10420.
Step 11: (3R)-3-Hydroxyoctanoyl-[acyl-carrier protein] <=> trans-Oct-2-enoyl-[acp]. (3R)-3-Hydroxyoctanoyl-[acyl-carrier protein] <=> trans-Oct-2-enoyl-[acp] + H2O (R04537, EC 4.2.1.59). Catalysed by 3-hydroxyacyl-[acyl-carrier-protein] dehydratase: JYE49_06150.
Step 12: trans-Oct-2-enoyl-[acp] <=> Octanoyl-[acp]. Octanoyl-[acp] + NAD+ <=> trans-Oct-2-enoyl-[acp] + NADH + H+ (R04958, EC 1.3.1.9). Catalysed by enoyl-[acyl-carrier protein] reductase II: fabK.
Step 13: Octanoyl-[acp] + Malonyl-[acyl-carrier protein] => 3-Oxodecanoyl-[acp]. Octanoyl-[acp] + Malonyl-[acyl-carrier protein] <=> 3-Oxodecanoyl-[acp] + CO2 + Acyl-carrier protein (R04960, EC 2.3.1.179). Catalysed by 3-oxoacyl-[acyl-carrier-protein] synthase II: fabF.
Step 14: 3-Oxodecanoyl-[acp] <=> (3R)-3-Hydroxydecanoyl-[acyl-carrier protein]. (3R)-3-Hydroxydecanoyl-[acyl-carrier protein] + NADP+ <=> 3-Oxodecanoyl-[acp] + NADPH (R04534, EC 1.1.1.100). Catalysed by 3-oxoacyl-[acyl-carrier protein] reductase: JYE49_06165, JYE49_10420.
Step 15: (3R)-3-Hydroxydecanoyl-[acyl-carrier protein] <=> trans-Dec-2-enoyl-[acp]. (3R)-3-Hydroxydecanoyl-[acyl-carrier protein] <=> trans-Dec-2-enoyl-[acp] + H2O (R04535, EC 4.2.1.59). Catalysed by 3-hydroxyacyl-[acyl-carrier-protein] dehydratase: JYE49_06150.
Step 16: trans-Dec-2-enoyl-[acp] <=> Decanoyl-[acp]. Decanoyl-[acp] + NAD+ <=> trans-Dec-2-enoyl-[acp] + NADH + H+ (R04961, EC 1.3.1.9). Catalysed by enoyl-[acyl-carrier protein] reductase II: fabK.
Step 17: Decanoyl-[acp] + Malonyl-[acyl-carrier protein] => 3-Oxododecanoyl-[acp]. Decanoyl-[acp] + Malonyl-[acyl-carrier protein] <=> 3-Oxododecanoyl-[acp] + CO2 + Acyl-carrier protein (R04963, EC 2.3.1.179). Catalysed by 3-oxoacyl-[acyl-carrier-protein] synthase II: fabF.
Step 18: 3-Oxododecanoyl-[acp] <=> (3R)-3-Hydroxydodecanoyl-[acyl-carrier protein]. (3R)-3-Hydroxydodecanoyl-[acyl-carrier protein] + NADP+ <=> 3-Oxododecanoyl-[acp] + NADPH + H+ (R04964, EC 1.1.1.100). Catalysed by 3-oxoacyl-[acyl-carrier protein] reductase: JYE49_06165, JYE49_10420.
Step 19: (3R)-3-Hydroxydodecanoyl-[acyl-carrier protein] <=> trans-Dodec-2-enoyl-[acp]. (3R)-3-Hydroxydodecanoyl-[acyl-carrier protein] <=> trans-Dodec-2-enoyl-[acp] + H2O (R04965, EC 4.2.1.59). Catalysed by 3-hydroxyacyl-[acyl-carrier-protein] dehydratase: JYE49_06150.
Step 20: trans-Dodec-2-enoyl-[acp] <=> Dodecanoyl-[acyl-carrier protein]. Dodecanoyl-[acyl-carrier protein] + NAD+ <=> trans-Dodec-2-enoyl-[acp] + NADH + H+ (R04724, EC 1.3.1.9). Catalysed by enoyl-[acyl-carrier protein] reductase II: fabK.
Step 21: Dodecanoyl-[acyl-carrier protein] + Malonyl-[acyl-carrier protein] => 3-Oxotetradecanoyl-[acp]. Dodecanoyl-[acyl-carrier protein] + Malonyl-[acyl-carrier protein] <=> 3-Oxotetradecanoyl-[acp] + CO2 + Acyl-carrier protein (R04726, EC 2.3.1.179). Catalysed by 3-oxoacyl-[acyl-carrier-protein] synthase II: fabF.
Step 22: 3-Oxotetradecanoyl-[acp] <=> (3R)-3-Hydroxytetradecanoyl-[acyl-carrier protein]. (3R)-3-Hydroxytetradecanoyl-[acyl-carrier protein] + NADP+ <=> 3-Oxotetradecanoyl-[acp] + NADPH + H+ (R04566, EC 1.1.1.100). Catalysed by 3-oxoacyl-[acyl-carrier protein] reductase: JYE49_06165, JYE49_10420.
Step 23: (3R)-3-Hydroxytetradecanoyl-[acyl-carrier protein] <=> trans-Tetradec-2-enoyl-[acp]. (3R)-3-Hydroxytetradecanoyl-[acyl-carrier protein] <=> trans-Tetradec-2-enoyl-[acp] + H2O (R04568, EC 4.2.1.59). Catalysed by 3-hydroxyacyl-[acyl-carrier-protein] dehydratase: JYE49_06150.
Step 24: trans-Tetradec-2-enoyl-[acp] <=> Tetradecanoyl-[acp]. Tetradecanoyl-[acp] + NAD+ <=> trans-Tetradec-2-enoyl-[acp] + NADH + H+ (R04966, EC 1.3.1.9). Catalysed by enoyl-[acyl-carrier protein] reductase II: fabK.
Step 25: Tetradecanoyl-[acp] + Malonyl-[acyl-carrier protein] => 3-Oxohexadecanoyl-[acp]. Tetradecanoyl-[acp] + Malonyl-[acyl-carrier protein] <=> 3-Oxohexadecanoyl-[acp] + CO2 + Acyl-carrier protein (R04968, EC 2.3.1.179). Catalysed by 3-oxoacyl-[acyl-carrier-protein] synthase II: fabF.
Step 26: 3-Oxohexadecanoyl-[acp] <=> (3R)-3-Hydroxypalmitoyl-[acyl-carrier protein]. (3R)-3-Hydroxypalmitoyl-[acyl-carrier protein] + NADP+ <=> 3-Oxohexadecanoyl-[acp] + NADPH + H+ (R04543, EC 1.1.1.100). Catalysed by 3-oxoacyl-[acyl-carrier protein] reductase: JYE49_06165, JYE49_10420.
Step 27: (3R)-3-Hydroxypalmitoyl-[acyl-carrier protein] <=> trans-Hexadec-2-enoyl-[acp]. (3R)-3-Hydroxypalmitoyl-[acyl-carrier protein] <=> trans-Hexadec-2-enoyl-[acp] + H2O (R04544, EC 4.2.1.59). Catalysed by 3-hydroxyacyl-[acyl-carrier-protein] dehydratase: JYE49_06150.
Step 28: trans-Hexadec-2-enoyl-[acp] <=> Hexadecanoyl-[acp]. Hexadecanoyl-[acp] + NAD+ <=> trans-Hexadec-2-enoyl-[acp] + NADH + H+ (R04969, EC 1.3.1.9). Catalysed by enoyl-[acyl-carrier protein] reductase II: fabK.

## Fatty acid biosynthesis, initiation (module M00082, partly present)
Step 1: Acetyl-CoA <=> Malonyl-CoA. ATP + Acetyl-CoA + HCO3- <=> ADP + Orthophosphate + Malonyl-CoA (R00742, EC 6.4.1.2). Catalysed by acetyl-CoA carboxylase, biotin carboxylase subunit: JYE49_06145; acetyl-CoA carboxylase carboxyl transferase subunit alpha: JYE49_06135; acetyl-CoA carboxylase carboxyl transferase subunit beta: accD (JYE49_06140); acetyl-CoA carboxylase biotin carboxyl carrier protein: accB (JYE49_06155).
Step 2: Malonyl-CoA => Malonyl-[acyl-carrier protein]. Malonyl-CoA + Acyl-carrier protein <=> CoA + Malonyl-[acyl-carrier protein] (R01626, EC 2.3.1.39). Catalysed by [acyl-carrier-protein] S-malonyltransferase: JYE49_06170.
Step 3: From the substrate of step 1: Acetyl-CoA => Acetyl-[acyl-carrier protein]. Reaction R01624.
Step 4: Acetyl-[acyl-carrier protein] + Malonyl-[acyl-carrier protein] => Acetoacetyl-[acp]. Reaction R04355 (fabF), as in step 1 of module M00083.

## Further reactions
  Acyl-[acyl-carrier protein] + Malonyl-[acyl-carrier protein] => 3-Oxoacyl-[acyl-carrier protein]. Acyl-[acyl-carrier protein] + Malonyl-[acyl-carrier protein] <=> 3-Oxoacyl-[acyl-carrier protein] + CO2 + Acyl-carrier protein (R02768, EC 2.3.1.179). Catalysed by 3-oxoacyl-[acyl-carrier-protein] synthase II: fabF.
  3-Oxoacyl-[acyl-carrier protein] <=> (3R)-3-Hydroxyacyl-[acyl-carrier protein]. (3R)-3-Hydroxyacyl-[acyl-carrier protein] + NADP+ <=> 3-Oxoacyl-[acyl-carrier protein] + NADPH + H+ (R02767, EC 1.1.1.100). Catalysed by 3-oxoacyl-[acyl-carrier protein] reductase: JYE49_06165, JYE49_10420.
  (3R)-3-Hydroxyacyl-[acyl-carrier protein] <=> trans-2,3-Dehydroacyl-[acyl-carrier protein]. (3R)-3-Hydroxyacyl-[acyl-carrier protein] <=> trans-2,3-Dehydroacyl-[acyl-carrier protein] + H2O (R10208, EC 4.2.1.59). Catalysed by 3-hydroxyacyl-[acyl-carrier-protein] dehydratase: JYE49_06150.
  trans-2,3-Dehydroacyl-[acyl-carrier protein] <=> Acyl-[acyl-carrier protein]. Acyl-[acyl-carrier protein] + NAD+ <=> trans-2,3-Dehydroacyl-[acyl-carrier protein] + NADH + H+ (R01403, EC 1.3.1.9). Catalysed by enoyl-[acyl-carrier protein] reductase II: fabK.
  Hexadecanoyl-[acp] + Malonyl-[acyl-carrier protein] => 3-Oxostearoyl-[acp]. Hexadecanoyl-[acp] + Malonyl-[acyl-carrier protein] <=> 3-Oxostearoyl-[acp] + Acyl-carrier protein + CO2 (R07762, EC 2.3.1.179). Catalysed by 3-oxoacyl-[acyl-carrier-protein] synthase II: fabF.
  3-Oxostearoyl-[acp] <=> (3R)-3-Hydroxyoctadecanoyl-[acyl-carrier protein]. 3-Oxostearoyl-[acp] + NADPH + H+ <=> (3R)-3-Hydroxyoctadecanoyl-[acyl-carrier protein] + NADP+ (R07763, EC 1.1.1.100). Catalysed by 3-oxoacyl-[acyl-carrier protein] reductase: JYE49_06165, JYE49_10420.
  (3R)-3-Hydroxyoctadecanoyl-[acyl-carrier protein] <=> (2E)-Octadecenoyl-[acp]. (3R)-3-Hydroxyoctadecanoyl-[acyl-carrier protein] <=> (2E)-Octadecenoyl-[acp] + H2O (R07764, EC 2.3.1.-, 4.2.1.-). Catalysed by 3-hydroxyacyl-[acyl-carrier-protein] dehydratase: JYE49_06150.
  (2E)-Octadecenoyl-[acp] <=> Octadecanoyl-[acyl-carrier protein]. (2E)-Octadecenoyl-[acp] + NADH + H+ <=> Octadecanoyl-[acyl-carrier protein] + NAD+ (R07765, EC 1.3.1.9). Catalysed by enoyl-[acyl-carrier protein] reductase II: fabK.

## Modules complete in this genome
  Fatty acid biosynthesis, elongation (M00083)
